Propanoate degradation in Pandoraea anapnoica

Class: Organic acid metabolism. Proteins placed by automatic annotation (unreviewed entries).

Member: aconitate hydratase (EC 4.2.1.3); 2-methylcitrate dehydratase (EC 4.2.1.79). Genes: PAN31117_04232 (A0A5E5AHE9)
  citrate = D-threo-isocitrate [RHEA:10336]
  (2S,3S)-2-methylcitrate = 2-methyl-cis-aconitate + H2O [RHEA:17725]
Member: aconitate hydratase (EC 4.2.1.3); 2-methylisocitrate dehydratase (EC 4.2.1.99). Genes: PAN31117_04323 (A0A5E5AG85)
  citrate = D-threo-isocitrate [RHEA:10336]
  (2S,3R)-3-hydroxybutane-1,2,3-tricarboxylate = 2-methyl-cis-aconitate + H2O [RHEA:17941]
Member: methylisocitrate lyase (EC 4.1.3.30). Genes: prpB (PAN31117_04228, A0A5E5AHG4)
  (2S,3R)-3-hydroxybutane-1,2,3-tricarboxylate = pyruvate + succinate [RHEA:16809]
